UDP-alpha-D-glucuronate biosynthesis in Microbotryum intermedium

Class: Nucleotide-sugar biosynthesis. Proteins placed by automatic annotation (unreviewed entries).

Sub-pathway: UDP-alpha-D-glucuronate from UDP-alpha-D-glucose
Step 1 of 1: UDP-glucose 6-dehydrogenase (EC 1.1.1.22). Genes: BQ2448_5448 (A0A238F468)
  UDP-alpha-D-glucose + 2 NAD(+) + H2O = UDP-alpha-D-glucuronate + 2 NADH + 3 H(+) [RHEA:23596]
